# Valine, leucine and isoleucine degradation - Algicella marina
KEGG pathway amaq00280
Organism: Algicella marina (Prokaryotes > Bacteria > Alphaproteobacteria > Algicella)
Projected from a reference pathway through KEGG orthologs, so not all of it need apply to this organism.
Class: Metabolism > Amino acid metabolism

[Propanoyl-CoA metabolism, propanoyl-CoA => succinyl-CoA (module M00741, complete in this genome)]
1. Propanoyl-CoA => (S)-Methylmalonyl-CoA. ATP + Propanoyl-CoA + HCO3- <=> ADP + Orthophosphate + (S)-Methylmalonyl-CoA (R01859, EC 6.4.1.3). Catalysed by propionyl-CoA carboxylase alpha subunit: GO499_01775; propionyl-CoA carboxylase beta subunit: GO499_01755.
2. (S)-Methylmalonyl-CoA <=> (R)-Methylmalonyl-CoA. (R)-Methylmalonyl-CoA <=> (S)-Methylmalonyl-CoA (R02765, EC 5.1.99.1). Catalysed by methylmalonyl-CoA/ethylmalonyl-CoA epimerase: mce (GO499_13295).
3. (R)-Methylmalonyl-CoA <=> Succinyl-CoA (R00833, EC 5.4.99.2). Catalysed by methylmalonyl-CoA mutase: scpA (GO499_01785).

[Leucine degradation, leucine => acetoacetate + acetyl-CoA (module M00036, partly present)]
1. L-Leucine <=> 4-Methyl-2-oxopentanoate. L-Leucine + 2-Oxoglutarate <=> 4-Methyl-2-oxopentanoate + L-Glutamate (R01090, EC 2.6.1.42). Catalysed by branched-chain amino acid aminotransferase: GO499_00600, GO499_13925, GO499_17790.
2. 4-Methyl-2-oxopentanoate + Enzyme N6-(lipoyl)lysine => [Dihydrolipoyllysine-residue (2-methylpropanoyl)transferase] S-(3-methylbutanoyl)dihydrolipoyllysine. 4-Methyl-2-oxopentanoate + Thiamin diphosphate <=> 3-Methyl-1-hydroxybutyl-ThPP + CO2 (R07601, EC 1.2.4.4). Catalysed by 2-oxoisovalerate dehydrogenase E1 component: GO499_08700. Then: 3-Methyl-1-hydroxybutyl-ThPP + Enzyme N6-(lipoyl)lysine <=> [Dihydrolipoyllysine-residue (2-methylpropanoyl)transferase] S-(3-methylbutanoyl)dihydrolipoyllysine + Thiamin diphosphate (R07602, EC 1.2.4.4). Catalysed by 2-oxoisovalerate dehydrogenase E1 component: GO499_08700.
3. [Dihydrolipoyllysine-residue (2-methylpropanoyl)transferase] S-(3-methylbutanoyl)dihydrolipoyllysine => 3-Methylbutanoyl-CoA + Enzyme N6-(dihydrolipoyl)lysine. Reaction R04097. No gene is listed for this step.
4. Enzyme N6-(dihydrolipoyl)lysine => Enzyme N6-(lipoyl)lysine. Enzyme N6-(dihydrolipoyl)lysine + NAD+ <=> Enzyme N6-(lipoyl)lysine + NADH + H+ (R07618, EC 1.8.1.4). Catalysed by dihydrolipoyl dehydrogenase: lpdA (GO499_05375), GO499_14405.
5. From the product of step 3: 3-Methylbutanoyl-CoA => 3-Methylcrotonyl-CoA. 3-Methylbutanoyl-CoA + FAD <=> 3-Methylcrotonyl-CoA + FADH2 (R04095, EC 1.3.8.4, 1.3.8.7). Catalysed by acyl-CoA dehydrogenase: GO499_02505, GO499_06425; isovaleryl-CoA dehydrogenase: GO499_11995.
6. 3-Methylcrotonyl-CoA => 3-Methylglutaconyl-CoA. ATP + 3-Methylcrotonyl-CoA + HCO3- <=> ADP + Orthophosphate + 3-Methylglutaconyl-CoA (R04138, EC 6.4.1.4). Catalysed by 3-methylcrotonyl-CoA carboxylase alpha subunit: GO499_11980; 3-methylcrotonyl-CoA carboxylase beta subunit: GO499_11990.
7. 3-Methylglutaconyl-CoA <=> (S)-3-Hydroxy-3-methylglutaryl-CoA. (S)-3-Hydroxy-3-methylglutaryl-CoA <=> 3-Methylglutaconyl-CoA + H2O (R02085, EC 4.2.1.18). Catalysed by methylglutaconyl-CoA hydratase: GO499_11970.
8. (S)-3-Hydroxy-3-methylglutaryl-CoA => Acetoacetate. (S)-3-Hydroxy-3-methylglutaryl-CoA <=> Acetyl-CoA + Acetoacetate (R01360, EC 4.1.3.4). Catalysed by hydroxymethylglutaryl-CoA lyase: GO499_11975.

[Further reactions]
- 3-Methyl-2-oxobutanoic acid + Thiamin diphosphate => 2-Methyl-1-hydroxypropyl-ThPP. 3-Methyl-2-oxobutanoic acid + Thiamin diphosphate <=> 2-Methyl-1-hydroxypropyl-ThPP + CO2 (R07599, EC 1.2.4.4). Catalysed by 2-oxoisovalerate dehydrogenase E1 component: GO499_08700.
- 2-Methyl-1-hydroxypropyl-ThPP + Enzyme N6-(lipoyl)lysine <=> [Dihydrolipoyllysine-residue (2-methylpropanoyl)transferase] S-(2-methylpropanoyl)dihydrolipoyllysine + Thiamin diphosphate (R07600, EC 1.2.4.4). Catalysed by 2-oxoisovalerate dehydrogenase E1 component: GO499_08700.
- (S)-3-Methyl-2-oxopentanoic acid + Thiamin diphosphate => 2-Methyl-1-hydroxybutyl-ThPP. (S)-3-Methyl-2-oxopentanoic acid + Thiamin diphosphate <=> 2-Methyl-1-hydroxybutyl-ThPP + CO2 (R07603, EC 1.2.4.4). Catalysed by 2-oxoisovalerate dehydrogenase E1 component: GO499_08700.
- Enzyme N6-(lipoyl)lysine + 2-Methyl-1-hydroxybutyl-ThPP => [Dihydrolipoyllysine-residue (2-methylpropanoyl)transferase] S-(2-methylbutanoyl)dihydrolipoyllysine + Thiamin diphosphate. 2-Methyl-1-hydroxybutyl-ThPP + Enzyme N6-(lipoyl)lysine <=> [Dihydrolipoyllysine-residue (2-methylpropanoyl)transferase] S-(2-methylbutanoyl)dihydrolipoyllysine + Thiamin diphosphate (R07604, EC 1.2.4.4). Catalysed by 2-oxoisovalerate dehydrogenase E1 component: GO499_08700.
- (S)-2-Methylbutanoyl-CoA => 2-Methylbut-2-enoyl-CoA. (S)-2-Methylbutanoyl-CoA + Acceptor <=> 2-Methylbut-2-enoyl-CoA + Reduced acceptor (R03172, EC 1.3.8.7). Catalysed by acyl-CoA dehydrogenase: GO499_02505, GO499_06425.
- 2-Methylbut-2-enoyl-CoA => (2S,3S)-3-Hydroxy-2-methylbutanoyl-CoA. (2S,3S)-3-Hydroxy-2-methylbutanoyl-CoA <=> 2-Methylbut-2-enoyl-CoA + H2O (R04204, EC 4.2.1.17). Catalysed by 3-hydroxyacyl-CoA dehydrogenase / enoyl-CoA hydratase / 3-hydroxybutyryl-CoA epimerase: GO499_10375.
- (2S,3S)-3-Hydroxy-2-methylbutanoyl-CoA <=> 2-Methylacetoacetyl-CoA. (2S,3S)-3-Hydroxy-2-methylbutanoyl-CoA + NAD+ <=> 2-Methylacetoacetyl-CoA + NADH + H+ (R04203, EC 1.1.1.35). Catalysed by 3-hydroxyacyl-CoA dehydrogenase / enoyl-CoA hydratase / 3-hydroxybutyryl-CoA epimerase: GO499_10375.
- Acetyl-CoA <=> Acetoacetyl-CoA. 2 Acetyl-CoA <=> CoA + Acetoacetyl-CoA (R00238, EC 2.3.1.9). Catalysed by acetyl-CoA C-acetyltransferase: GO499_00485, GO499_09065, GO499_10355, GO499_18500.
- 2-Methylpropanoyl-CoA => 2-Methylprop-2-enoyl-CoA. 2-Methylpropanoyl-CoA + Acceptor <=> 2-Methylprop-2-enoyl-CoA + Reduced acceptor (R02661, EC 1.3.8.7). Catalysed by acyl-CoA dehydrogenase: GO499_02505, GO499_06425.
- 2-Methylprop-2-enoyl-CoA => (S)-3-Hydroxyisobutyryl-CoA. 2-Methylprop-2-enoyl-CoA + H2O <=> (S)-3-Hydroxyisobutyryl-CoA (R04224, EC 4.2.1.17). Catalysed by 3-hydroxyacyl-CoA dehydrogenase / enoyl-CoA hydratase / 3-hydroxybutyryl-CoA epimerase: GO499_10375.
- (S)-3-Hydroxyisobutyrate <=> (S)-Methylmalonate semialdehyde. (S)-3-Hydroxyisobutyrate + NAD+ <=> (S)-Methylmalonate semialdehyde + NADH + H+ (R05066, EC 1.1.1.31). Catalysed by 3-hydroxyisobutyrate dehydrogenase: mmsB (GO499_04625).
- (S)-Methylmalonate semialdehyde => Methylmalonate. (S)-Methylmalonate semialdehyde + NAD+ + H2O <=> Methylmalonate + NADH + H+ (R03869, EC 1.2.1.3). Catalysed by aldehyde dehydrogenase (NAD+): GO499_14920.
- Methylmalonate => (R)-Methylmalonyl-CoA. Methylmalonate + CoA + ATP <=> (R)-Methylmalonyl-CoA + AMP + Diphosphate (R03383, EC 6.2.1.-). Catalysed by malonyl-CoA/methylmalonyl-CoA synthetase: GO499_10185.
- 3-Methylcrotonyl-CoA <=> 3-Hydroxyisovaleryl-CoA. 3-Hydroxyisovaleryl-CoA <=> 3-Methylcrotonyl-CoA + H2O (R04137, EC 4.2.1.17). Catalysed by 3-hydroxyacyl-CoA dehydrogenase / enoyl-CoA hydratase / 3-hydroxybutyryl-CoA epimerase: GO499_10375.
- Acetoacetate <=> Acetoacetyl-CoA. Succinyl-CoA + Acetoacetate <=> Succinate + Acetoacetyl-CoA (R00410, EC 2.8.3.5). Catalysed by 3-oxoacid CoA-transferase subunit A: GO499_00045; 3-oxoacid CoA-transferase subunit B: GO499_00035.
- L-Valine <=> 3-Methyl-2-oxobutanoic acid. L-Valine + 2-Oxoglutarate <=> 3-Methyl-2-oxobutanoic acid + L-Glutamate (R01214, EC 2.6.1.42). Catalysed by branched-chain amino acid aminotransferase: GO499_00600, GO499_13925, GO499_17790.
- 2-Methyl-3-oxopropanoate => Propanoyl-CoA. 2-Methyl-3-oxopropanoate + CoA + NAD+ <=> Propanoyl-CoA + CO2 + NADH + H+ (R00922, EC 1.2.1.27). Catalysed by malonate-semialdehyde dehydrogenase (acetylating) / methylmalonate-semialdehyde dehydrogenase: mmsA (GO499_04650).
- L-Isoleucine <=> (S)-3-Methyl-2-oxopentanoic acid. L-Isoleucine + 2-Oxoglutarate <=> (S)-3-Methyl-2-oxopentanoic acid + L-Glutamate (R02199, EC 2.6.1.42). Catalysed by branched-chain amino acid aminotransferase: GO499_00600, GO499_13925, GO499_17790.
- L-3-Aminoisobutanoate <=> (S)-Methylmalonate semialdehyde. L-Alanine + (S)-Methylmalonate semialdehyde <=> Pyruvate + L-3-Aminoisobutanoate (R04187, EC 2.6.1.18). Catalysed by beta-alanine--pyruvate transaminase: GO499_02905, GO499_06660.
- L-3-Aminoisobutanoate <=> (S)-Methylmalonate semialdehyde. L-3-Aminoisobutanoate + 2-Oxoglutarate <=> (S)-Methylmalonate semialdehyde + L-Glutamate (R04188, EC 2.6.1.22). Catalysed by 4-aminobutyrate aminotransferase / (S)-3-amino-2-methylpropionate transaminase / 5-aminovalerate transaminase: gabT (GO499_08220).

[Other genes on the map]
- GO499_05420: NAD-binding protein

[Modules complete in this genome]
- Propanoyl-CoA metabolism, propanoyl-CoA => succinyl-CoA (M00741)
